Carbohydrate-active enzymes of one genome, by CAZy family (locus or protein name [GenBank protein]).
Glycoside Hydrolases (GH) in 75 proteins; GlycosylTransferases (GT) in 70 proteins; Polysaccharide Lyases (PL) in 5 proteins; Carbohydrate Esterases (CE) in 6 proteins; Carbohydrate-Binding Modules (CBM) in 9 proteins

GH1
  QMO80_003222 [WHO74159.1]
GH2
  QMO80_002788 [WHO73739.1]
  QMO80_002082 [WHO73050.1]
  QMO80_003153 [WHO74093.1]
  QMO80_000094 [WHO71107.1]
GH3
  QMO80_004848 [WHO75747.1]
  QMO80_004970 [WHO75865.1]
  QMO80_005761 [WHO76578.1]
  QMO80_000739 (NagZ) [WHO71730.1]
GH4
  QMO80_005340 [WHO76233.1]
  QMO80_005335 [WHO76228.1]
GH5
  QMO80_002360 [WHO73324.1]
GH8
  QMO80_001040 [WHO72020.1]
GH10
  QMO80_003670 [WHO74595.1]
GH13
  QMO80_004565 (TreS) [WHO75465.1]
  QMO80_005229 (TreY) [WHO76122.1]
  QMO80_003793 [WHO74713.1]
  QMO80_001863 [WHO72835.1]
GH15
  QMO80_004897 [WHO75795.1]
GH16
  QMO80_003500 [WHO74425.1]
GH19
  QMO80_001272 [WHO72250.1]
GH20
  QMO80_005095 [WHO75989.1]
  QMO80_003173 [WHO74112.1]
GH23
  QMO80_004030 [WHO74943.1]
  QMO80_001197 [WHO72177.1]
  QMO80_004025 [WHO74938.1]
  QMO80_000774 [WHO71763.1]
GH24
  QMO80_001470 [WHO72447.1]
  QMO80_003007 [WHO73955.1]
GH25
  QMO80_001151 [WHO72131.1]
  QMO80_004021 [WHO74934.1]
  QMO80_000302 [WHO71314.1]
GH26
  QMO80_002558 [WHO73517.1]
GH28
  QMO80_004542 [WHO75442.1]
GH29
  QMO80_004520 [WHO75421.1]
  QMO80_006007 [WHO76802.1]
GH32
  QMO80_004774 [WHO75673.1]
GH33
  QMO80_006403 [WHO77192.1]
GH38
  QMO80_004844 [WHO75743.1]
GH39
  QMO80_005999 [WHO76794.1]
GH42
  QMO80_004239 [WHO75145.1]
GH43+CBM91
  QMO80_000098 [WHO71111.1]
GH51
  QMO80_005381 [WHO76269.1]
GH77
  QMO80_004585 (MalQ) [WHO75485.1]
GH78
  QMO80_006009 [WHO76804.1]
GH88
  QMO80_004504 [WHO75405.1]
GH94
  QMO80_005107 [WHO76001.1]
GH102
  QMO80_002632 [WHO73585.1]
GH103
  QMO80_002667 [WHO73620.1]
  QMO80_004020 [WHO74933.1]
  QMO80_003309 [WHO74245.1]
  QMO80_002473 [WHO73435.1]
GH105
  QMO80_004541 [WHO75441.1]
GH127
  QMO80_002963 [WHO73911.1]
GH141
  QMO80_006430 [WHO77218.1]
GH144
  QMO80_002808 [WHO73758.1]
  QMO80_002800 [WHO73750.1]
GH154
  QMO80_004500 [WHO75401.1]
  QMO80_002555 [WHO73514.1]
GHnc
  QMO80_005876 [WHO76675.1]
  QMO80_003655 [WHO74580.1]
  QMO80_002017 [WHO72987.1]
  QMO80_004298 [WHO75203.1]
  QMO80_001885 [WHO72857.1]
  QMO80_001948 (fragment) [WHO72920.1]
  QMO80_004297 [WHO75202.1]
GHnc+GH13
  QMO80_004564 [WHO75464.1]
GT1
  QMO80_005263 [WHO76156.1]
  QMO80_005265 [WHO76158.1]
  QMO80_003659 (fragment) [WHO74584.1]
  QMO80_003660 (fragment) [WHO74585.1]
GT2
  QMO80_006428 [WHO77216.1]
  QMO80_006017 [WHO76812.1]
  QMO80_006435 [WHO77223.1]
  QMO80_004764 [WHO75663.1]
  QMO80_005619 (NodC) [WHO76469.1]
  QMO80_003680 [WHO74605.1]
  QMO80_002560 [WHO73519.1]
  QMO80_003678 [WHO74603.1]
  QMO80_001232 [WHO72211.1]
  QMO80_001475 [WHO72452.1]
  QMO80_004142 [WHO75052.1]
  QMO80_003662 [WHO74587.1]
  QMO80_003682 [WHO74607.1]
  QMO80_002354 [WHO73318.1]
  QMO80_002309 [WHO73274.1]
  QMO80_003663 [WHO74588.1]
  QMO80_001817 [WHO72791.1]
  QMO80_001800 [WHO72774.1]
  QMO80_003661 [WHO74586.1]
  QMO80_001042 (BcsA) [WHO72022.1]
GT2+CEnc
  QMO80_003681 [WHO74606.1]
GT4
  QMO80_006427 [WHO77215.1]
  QMO80_005285 [WHO76178.1]
  QMO80_006426 [WHO77214.1]
  QMO80_005264 [WHO76157.1]
  QMO80_003916 [WHO74834.1]
  QMO80_002791 [WHO73742.1]
  QMO80_002789 [WHO73740.1]
  QMO80_003498 [WHO74423.1]
  QMO80_003669 [WHO74594.1]
  QMO80_002348 [WHO73312.1]
  QMO80_003497 [WHO74422.1]
  QMO80_003783 [WHO74703.1]
  QMO80_001022 [WHO72003.1]
GT5
  QMO80_003272 (GlgA) [WHO74209.1]
GT8
  QMO80_003489 [WHO74414.1]
  QMO80_003900 [WHO74818.1]
  QMO80_003417 [WHO74350.1]
GT19
  QMO80_000620 (LpxB) [WHO71621.1]
GT20
  QMO80_002087 (OtsA) [WHO73055.1]
GT23
  QMO80_005621 [WHO76471.1]
GT25
  QMO80_001516 [WHO72493.1]
GT26
  QMO80_006431 [WHO77219.1]
  QMO80_001870 [WHO72842.1]
GT28
  QMO80_004043 (MurG) [WHO74955.1]
GT30
  QMO80_001731 (WaaA) [WHO72706.1]
GT35
  QMO80_003275 [WHO74212.1]
GT41
  QMO80_001894 [WHO72866.1]
GT51
  QMO80_005230 (PbpC) [WHO76123.1]
  QMO80_001461 [WHO72438.1]
  QMO80_002448 [WHO73411.1]
  QMO80_001306 [WHO72284.1]
  QMO80_002745 (MtgA) [WHO73696.1]
  QMO80_000932 [WHO71917.1]
GT83
  QMO80_001231 [WHO72210.1]
  QMO80_001234 [WHO72213.1]
  QMO80_001233 [WHO72212.1]
GT84+GH189+GH94
  QMO80_002729 [WHO73680.1]
GT102
  QMO80_001062 [WHO72042.1]
GT119
  QMO80_004042 (FtsW) [WHO74954.1]
GT121
  QMO80_006365 [WHO77155.1]
GTnc
  QMO80_001805 [WHO72779.1]
  QMO80_001702 [WHO72677.1]
  QMO80_001796 [WHO72770.1]
  QMO80_003488 [WHO74413.1]
  QMO80_003493 [WHO74418.1]
PL3
  QMO80_006307 [WHO77098.1]
  QMO80_005800 (fragment) [WHO76608.1]
  QMO80_005801 (fragment) [WHO76609.1]
PL33
  QMO80_004507 [WHO75408.1]
PLnc
  QMO80_000658 [WHO71658.1]
CE4
  QMO80_005620 (NodB) [WHO76470.1]
  QMO80_003741 (PuuE) [WHO74662.1]
  QMO80_001116 [WHO72096.1]
CE9
  QMO80_002774 (NagA) [WHO73725.1]
CE11
  QMO80_004052 (LpxC) [WHO74964.1]
CBM48+GH13
  QMO80_004584 (TreZ) [WHO75484.1]
  QMO80_004566 (GlgB) [WHO75466.1]
  QMO80_005397 (GlgX) [WHO76285.1]
  QMO80_003274 (GlgB) [WHO74211.1]
  QMO80_003270 (GlgX) [WHO74207.1]
CBM50
  QMO80_003320 [WHO74256.1]
  QMO80_001161 [WHO72141.1]
CBM50+CBM50
  QMO80_000730 [WHO71721.1]

The entry described above is Rhizobium sp. BT03.